Glutathione biosynthesis in Ligilactobacillus equi DPC 6820

Class: Sulfur metabolism. Proteins placed by automatic annotation (unreviewed entries).

Sub-pathway: glutathione from L-cysteine and L-glutamate
Step 1 of 2: glutamate--cysteine ligase (EC 6.3.2.2). Genes: LEQ_0466 (V7HW49)
  L-cysteine + L-glutamate + ATP = gamma-L-glutamyl-L-cysteine + ADP + phosphate + H(+) [RHEA:13285]
